Lysine metabolism in Photobacterium leiognathi subsp mandapamensis svers11
Subsystem of AGORA2 Photobacterium leiognathi subsp mandapamensis svers11, a genome-scale metabolic model of Photobacterium leiognathi subsp mandapamensis svers11, version 2.01. It holds 7 reactions and 6 genes.
Reactions are grouped by the subsystem they have in other AGORA2 strains.

1. L-2-Amino-6-oxopimelate conversion to 2,3,4,5-Tetrahydrodipicolinate (spontaneous) (L2A6ODs)
   L-2-Amino-6-oxopimelate => Water + proton + 2,3,4,5-Tetrahydrodipicolinate  (cytoplasm)

2. tetrahydrodipicolinate succinylase (THDPS), EC 2.3.1.117
   Water + Succinyl-CoA + 2,3,4,5-Tetrahydrodipicolinate => Coenzyme A + N-Succinyl-2-L-amino-6-oxoheptanedioate  (cytoplasm)
   Genes: Photobacterium_leiognathi_subsp_mandapamensis_svers11__.RAST.CDS.157

3. succinyldiaminopimelate transaminase (SDPTA), EC 2.6.1.17
   2-Oxoglutarate + N-Succinyl-LL-2,6-diaminoheptanedioate <=> L-glutamate + N-Succinyl-2-L-amino-6-oxoheptanedioate  (cytoplasm)
   Genes: Photobacterium_leiognathi_subsp_mandapamensis_svers11__.RAST.CDS.2157

4. succinyl-diaminopimelate desuccinylase (SDPDS), EC 3.5.1.18
   Water + N-Succinyl-LL-2,6-diaminoheptanedioate => LL-2,6-Diaminoheptanedioate + Succinate  (cytoplasm)
   Genes: Photobacterium_leiognathi_subsp_mandapamensis_svers11__.RAST.CDS.362

5. diaminopimelate epimerase (DAPE), EC 5.1.1.7
   LL-2,6-Diaminoheptanedioate <=> meso-2,6-Diaminoheptanedioate  (cytoplasm)
   Genes: Photobacterium_leiognathi_subsp_mandapamensis_svers11__.RAST.CDS.62

6. diaminopimelate decarboxylase (DAPDC), EC 4.1.1.20
   meso-2,6-Diaminoheptanedioate + proton => Carbon dioxide + L-lysine  (cytoplasm)
   Genes: Photobacterium_leiognathi_subsp_mandapamensis_svers11__.RAST.CDS.63

7. Lysine 2,3-aminomutase (EC 5.4.3.2) (LYSAM)
   L-lysine <=> (3S)-3,6-Diaminohexanoate  (cytoplasm)
   Genes: Photobacterium_leiognathi_subsp_mandapamensis_svers11__.RAST.CDS.4066

Genes: Photobacterium_leiognathi_subsp_mandapamensis_svers11__.RAST.CDS.63, Photobacterium_leiognathi_subsp_mandapamensis_svers11__.RAST.CDS.62, Photobacterium_leiognathi_subsp_mandapamensis_svers11__.RAST.CDS.4066, Photobacterium_leiognathi_subsp_mandapamensis_svers11__.RAST.CDS.362, Photobacterium_leiognathi_subsp_mandapamensis_svers11__.RAST.CDS.2157, Photobacterium_leiognathi_subsp_mandapamensis_svers11__.RAST.CDS.157